L-valine biosynthesis in Microbacterium sediminis

Class: Amino-acid biosynthesis. Proteins placed by automatic annotation (unreviewed entries).

Sub-pathway: L-valine from pyruvate
Step 1 of 4: acetolactate synthase (EC 2.2.1.6). Genes: A7J15_00585 (A0A1B9NG42), A7J15_00580 (A0A1B9NG81)
  2 pyruvate + H(+) = (2S)-2-acetolactate + CO2 [RHEA:25249]
Step 2 of 4: ketol-acid reductoisomerase (NADP(+)) (EC 1.1.1.86); ketol-acid reductoisomerase [NAD(P)(+)] (EC 1.1.1.383). Genes: ilvC (A7J15_00590, A0A1B9NG61)
  (2R)-2,3-dihydroxy-3-methylbutanoate + NADP(+) = (2S)-2-acetolactate + NADPH + H(+) [RHEA:22068]
  (2R,3R)-2,3-dihydroxy-3-methylpentanoate + NADP(+) = (S)-2-ethyl-2-hydroxy-3-oxobutanoate + NADPH + H(+) [RHEA:13493]
Step 3 of 4: dihydroxy-acid dehydratase (EC 4.2.1.9). Genes: ilvD (A7J15_00575, A0A1B9NG60)
  (2R,3R)-2,3-dihydroxy-3-methylpentanoate = (S)-3-methyl-2-oxopentanoate + H2O [RHEA:27694]
  (2R)-2,3-dihydroxy-3-methylbutanoate = 3-methyl-2-oxobutanoate + H2O [RHEA:24809]
Step 4 of 4: branched-chain-amino-acid transaminase (EC 2.6.1.42). Genes: A7J15_02780 (A0A1B9NFU5)
  L-isoleucine + 2-oxoglutarate = (S)-3-methyl-2-oxopentanoate + L-glutamate [RHEA:24801]
  L-valine + 2-oxoglutarate = 3-methyl-2-oxobutanoate + L-glutamate [RHEA:24813]
  L-leucine + 2-oxoglutarate = 4-methyl-2-oxopentanoate + L-glutamate [RHEA:18321]
